Metabolism of cofactors

Organism: Danio rerio
Source: Reactome R-DRE-8978934; GO: metabolic process (GO:0008152)

Inferred computationally, by protein orthology, from the curated human pathway; names of forms and residue numbers follow that pathway's proteins.

Parent pathway: Metabolism of vitamins and cofactors
Sub-pathways:
- Ubiquinol biosynthesis
- NADPH regeneration
- Tetrahydrobiopterin (BH4) synthesis, recycling, salvage and regulation

PMID: 6383192

Genes (sub-pathways included) (18): aco1, coq2, coq3, coq4, coq5, coq6, coq7, coq8aa, coq8b, coq9, gch1, gchfr, hpdl, idh1, pdss1, pdss2, pts, spra